Organism: Marinihelvus fidelis. Proteins placed by automatic annotation (unreviewed entries).

Member: 4-hydroxybenzoate polyprenyltransferase (EC 2.5.1.39). Genes: ubiA (F3N42_08585, A0A5N0T9G1)
  all-trans-octaprenyl diphosphate + 4-hydroxybenzoate = 4-hydroxy-3-(all-trans-octaprenyl)benzoate + diphosphate [RHEA:27782]
Member: 2-methoxy-6-polyprenyl-1,4-benzoquinol methylase (EC 2.1.1.201); demethylmenaquinone methyltransferase (EC 2.1.1.163). Genes: ubiE (F3N42_10865, A0A5N0T9Q3)
  a 2-methoxy-6-(all-trans-polyprenyl)benzene-1,4-diol + S-adenosyl-L-methionine = a 5-methoxy-2-methyl-3-(all-trans-polyprenyl)benzene-1,4-diol + S-adenosyl-L-homocysteine + H(+) [RHEA:28286]
  a 2-demethylmenaquinol + S-adenosyl-L-methionine = a menaquinol + S-adenosyl-L-homocysteine + H(+) [RHEA:42640]
Member: 3-demethylubiquinol 3-O-methyltransferase (EC 2.1.1.64); 2-polyprenyl-6-hydroxyphenol methylase (EC 2.1.1.222). Genes: ubiG (F3N42_06770, A0A5N0TA36)
  a 3-demethylubiquinol + S-adenosyl-L-methionine = a ubiquinol + S-adenosyl-L-homocysteine + H(+) [RHEA:44380]
  a 3-(all-trans-polyprenyl)benzene-1,2-diol + S-adenosyl-L-methionine = a 2-methoxy-6-(all-trans-polyprenyl)phenol + S-adenosyl-L-homocysteine + H(+) [RHEA:31411]
Member: 3-demethoxyubiquinol 3-hydroxylase (EC 1.14.99.60). Genes: coq7 (F3N42_10635, A0A5N0T7W5)
  a 5-methoxy-2-methyl-3-(all-trans-polyprenyl)benzene-1,4-diol + AH2 + O2 = a 3-demethylubiquinol + A + H2O [RHEA:50908]
Other members. Genes: F3N42_10545 (A0A5N0T745), F3N42_10540 (A0A5N0T7D3), ubiJ (F3N42_10870, A0A5N0T806), ubiK (F3N42_08130, A0A5N0TBT6), ubiB (F3N42_10875, A0A5N0TCP9)

Pathway: ubiquinone biosynthesis (cofactor biosynthesis) in Marinihelvus fidelis.
